Acetoin degradation in Anaerobacillus alkaliphilus

Class: Ketone degradation. Proteins placed by automatic annotation (unreviewed entries).

Other members. Genes: DS745_19830 (A0A4Q0VS40)
